MapMan bin: Protein translocation > chloroplast > inner envelope TIC translocation system > AAA-ATPase motor complex > regulatory component YCF2
Species: Oropetium thomaeum
Database: MapMan bin assignment (PLAZA 5.0)
Identifier: 23.1.3.4.2
Parent bin: Protein translocation > chloroplast > inner envelope TIC translocation system > AAA-ATPase motor complex

Genes assigned to this bin (6):
Ot_Un171_gn40677, Ot_Un3_gn40893, Ot_Un136_gn40104, Ot_Un168_gn40530, Ot_Un136_gn40124, Ot_Un169_gn40629
